D-glycero-D-manno-heptose 7-phosphate biosynthesis in Aquipseudomonas guryensis

Class: Carbohydrate biosynthesis. Proteins placed by automatic annotation (unreviewed entries).

Sub-pathway: D-glycero-alpha-D-manno-heptose 7-phosphate and D-glycero-beta-D-manno-heptose 7-phosphate from sedoheptulose 7-phosphate
Step 1 of 1: D-sedoheptulose-7-phosphate isomerase (EC 5.3.1.28). Genes: gmhA (H3H45_01145, A0A7W4H1Y4)
  2 D-sedoheptulose 7-phosphate = D-glycero-alpha-D-manno-heptose 7-phosphate + D-glycero-beta-D-manno-heptose 7-phosphate [RHEA:27489]
